Organism: Triticum aestivum
Source: MapMan bin assignment (PLAZA 5.0)

Genes assigned to this bin (3):
- LOC123132214 (AP-4 complex subunit sigma)
- LOC123136240 (AP-4 complex subunit sigma)
- LOC123143742 (AP-4 complex subunit sigma)

MapMan bin: Vesicle trafficking > post-Golgi trafficking > clathrin coated vesicle (CCV) machinery > AP-4 vacuole cargo adaptor complex > small subunit sigma (AP4S)
Identifier: 22.3.1.5.4
Parent bin: Vesicle trafficking > post-Golgi trafficking > clathrin coated vesicle (CCV) machinery > AP-4 vacuole cargo adaptor complex
